MapMan bin: Cell cycle organisation > mitosis and meiosis > chromatin condensation > condensin I complex > component CAP-H
Species: Coffea canephora
Database: MapMan bin assignment (PLAZA 5.0)
Identifier: 13.3.1.2.3
Parent bin: Cell cycle organisation > mitosis and meiosis > chromatin condensation > condensin I complex

Genes assigned to this bin (1):
- Cc05_g03670
